# Monobactam biosynthesis - Rhodoferax antarcticus
KEGG pathway rac00261
Organism: Rhodoferax antarcticus (Prokaryotes > Bacteria > Betaproteobacteria > Rhodoferax)
Projected from a reference pathway through KEGG orthologs, so not all of it need apply to this organism.
Only part of this genome's gene assignments is listed here.
Class: Metabolism > Biosynthesis of other secondary metabolites

[Reactions]
* Sulfate => Adenylyl sulfate. ATP + Sulfate <=> Diphosphate + Adenylyl sulfate (R00529, EC 2.7.7.4). Catalysed by sulfate adenylyltransferase subunit 1: RA876_08280.
